Protoporphyrin-IX biosynthesis in Pseudomonas kielensis

Class: Porphyrin-containing compound metabolism. Proteins placed by automatic annotation (unreviewed entries).

Sub-pathway: 5-aminolevulinate from L-glutamyl-tRNA(Glu)
Step 1 of 2: glutamyl-tRNA reductase (EC 1.2.1.70). Genes: hemA (H7995_21610, A0A7X1GH97)
  (S)-4-amino-5-oxopentanoate + tRNA(Glu) + NADP(+) = L-glutamyl-tRNA(Glu) + NADPH + H(+) [RHEA:12344]
Step 2 of 2: glutamate-1-semialdehyde 2,1-aminomutase (EC 5.4.3.8). Genes: hemL (H7995_15220, A0A7X1GF11)
  (S)-4-amino-5-oxopentanoate = 5-aminolevulinate [RHEA:14265]

Sub-pathway: coproporphyrinogen-III from 5-aminolevulinate
Step 1 of 4: porphobilinogen synthase (EC 4.2.1.24). Genes: hemB (H7995_12635, A0A7X1GDV8), hemB (H7995_16570, A0A7X1GFA1)
  2 5-aminolevulinate = porphobilinogen + 2 H2O + H(+) [RHEA:24064]
Step 2 of 4: hydroxymethylbilane synthase (EC 2.5.1.61). Genes: hemC (H7995_12550, A0A7X1GDT0)
  4 porphobilinogen + H2O = hydroxymethylbilane + 4 NH4(+) [RHEA:13185]
Step 3 of 4: uroporphyrinogen-III synthase (EC 4.2.1.75). Genes: H7995_12555 (A0A7X1GFS0)
  hydroxymethylbilane = uroporphyrinogen III + H2O [RHEA:18965]
Step 4 of 4: uroporphyrinogen decarboxylase (EC 4.1.1.37). Genes: hemE (H7995_08850, A0A7X1KXG5)
  uroporphyrinogen III + 4 H(+) = coproporphyrinogen III + 4 CO2 [RHEA:19865]

Sub-pathway: protoporphyrinogen-IX from coproporphyrinogen-III (AdoMet route)
Step 1 of 1: coproporphyrinogen dehydrogenase (EC 1.3.98.3). Genes: hemN (H7995_07295, A0A7X1KWU6)
  coproporphyrinogen III + 2 S-adenosyl-L-methionine = protoporphyrinogen IX + 2 5'-deoxyadenosine + 2 L-methionine + 2 CO2 [RHEA:15425]

Sub-pathway: protoporphyrinogen-IX from coproporphyrinogen-III (O2 route)
Step 1 of 1: coproporphyrinogen oxidase (EC 1.3.3.3). Genes: hemF (H7995_18500, A0A7X1GG01)
  coproporphyrinogen III + O2 + 2 H(+) = protoporphyrinogen IX + 2 CO2 + 2 H2O [RHEA:18257]

Sub-pathway: protoporphyrin-IX from protoporphyrinogen-IX
Step 1 of 1. Genes: hemJ (H7995_06330, A0A7X1GBG3)
  protoporphyrinogen IX + 3 A = protoporphyrin IX + 3 AH2 [RHEA:62000]
